Organism: Anaerocolumna cellulosilytica. Proteins placed by automatic annotation (unreviewed entries).

Sub-pathway: malonyl-CoA from acetyl-CoA
Step 1 of 1: biotin carboxylase (EC 6.3.4.14). Genes: accC (acsn021_36800, A0A6S6RBE6)
  N(6)-biotinyl-L-lysyl-[protein] + hydrogencarbonate + ATP = N(6)-carboxybiotinyl-L-lysyl-[protein] + ADP + phosphate + H(+) [RHEA:13501]
Step 1 of 1: acetyl-CoA carboxytransferase (EC 2.1.3.15). Genes: accA (acsn021_36780, A0A6S6R424), accD (acsn021_36790, A0A6S6R9H8)
  N(6)-carboxybiotinyl-L-lysyl-[protein] + acetyl-CoA = N(6)-biotinyl-L-lysyl-[protein] + malonyl-CoA [RHEA:54728]

Pathway: malonyl-CoA biosynthesis (lipid metabolism) in Anaerocolumna cellulosilytica.
